Tricarboxylic acid cycle in Caballeronia calidae

Class: Carbohydrate metabolism. Proteins placed by automatic annotation (unreviewed entries).

Sub-pathway: isocitrate from oxaloacetate
Step 2 of 2: aconitate hydratase (EC 4.2.1.3). Genes: AWB78_02512 (A0A158BCB0), AWB78_04055 (A0A158CKL3)
  citrate = D-threo-isocitrate [RHEA:10336]
Step 2 of 2: aconitate hydratase (EC 4.2.1.3); 2-methylisocitrate dehydratase (EC 4.2.1.99). Genes: AWB78_05676 (A0A158DVD1)
  citrate = D-threo-isocitrate [RHEA:10336]
  (2S,3R)-3-hydroxybutane-1,2,3-tricarboxylate = 2-methyl-cis-aconitate + H2O [RHEA:17941]

Sub-pathway: succinate from succinyl-CoA (ligase route)
Step 1 of 1: succinate--CoA ligase (ADP-forming) (EC 6.2.1.5); succinate--CoA ligase (GDP-forming) (EC 6.2.1.4). Genes: sucC (AWB78_01459, A0A158ABR1), sucD (AWB78_01458, A0A158ABV2)
  succinate + ATP + CoA = succinyl-CoA + ADP + phosphate [RHEA:17661]
  GTP + succinate + CoA = succinyl-CoA + GDP + phosphate [RHEA:22120]

Sub-pathway: fumarate from succinate (eukaryal route)
Step 1 of 1: succinate dehydrogenase (EC 1.3.5.1). Genes: AWB78_08542 (A0A158EKF2)
  a quinone + succinate = fumarate + a quinol [RHEA:40523]

Sub-pathway: (S)-malate from fumarate
Step 1 of 1: fumarate hydratase (EC 4.2.1.2). Genes: fumC (AWB78_03405, A0A158C2K1)
  (S)-malate = fumarate + H2O [RHEA:12460]

Not placed at a step:
Other members. Genes: AWB78_08541 (A0A158ELU9)
